Glycine biosynthesis in Prevotella bivia DSM 20514

Class: Amino-acid biosynthesis. Proteins placed by automatic annotation (unreviewed entries).

Sub-pathway: glycine from L-serine
Step 1 of 1: glycine hydroxymethyltransferase (EC 2.1.2.1). Genes: glyA (PrebiDRAFT_1336, I4ZA03)
  (6R)-5,10-methylene-5,6,7,8-tetrahydrofolate + glycine + H2O = (6S)-5,6,7,8-tetrahydrofolate + L-serine [RHEA:15481]
